L-methionine biosynthesis via de novo pathway in Methanofervidicoccus abyssi

Class: Amino-acid biosynthesis. Proteins placed by automatic annotation (unreviewed entries).

Sub-pathway: L-homoserine from L-aspartate
Step 1 of 3: aspartate kinase (EC 2.7.2.4). Genes: MHHB_P0386 (A0A401HPU3)
  L-aspartate + ATP = 4-phospho-L-aspartate + ADP [RHEA:23776]
Step 2 of 3: aspartate-semialdehyde dehydrogenase (EC 1.2.1.11). Genes: asd (MHHB_P0460, A0A401HPT1)
  L-aspartate 4-semialdehyde + phosphate + NADP(+) = 4-phospho-L-aspartate + NADPH + H(+) [RHEA:24284]

Not placed at a step:
Other members. Genes: MHHB_P0059 (A0A401HNJ9)
